Pyruvate fermentation to lactate in Haliaeetus albicilla

Class: Fermentation. Proteins placed by automatic annotation (unreviewed entries).

Sub-pathway: (S)-lactate from pyruvate
Step 1 of 1: L-lactate dehydrogenase (EC 1.1.1.27). Genes: Ldhb (HALALB_R01622, A0A7K7MX78), Ldha (HALALB_R15499, A0A7K7NW35)
  (S)-lactate + NAD(+) = pyruvate + NADH + H(+) [RHEA:23444]
